PpGpp biosynthesis in Agromyces seonyuensis

Class: Purine metabolism. Proteins placed by automatic annotation (unreviewed entries).

Sub-pathway: ppGpp from GTP
Step 1 of 2: GTP diphosphokinase (EC 2.7.6.5). Genes: GB864_14245 (A0A6I4NZJ9)
  GTP + ATP = guanosine 3'-diphosphate 5'-triphosphate + AMP [RHEA:22088]
